# Pyrimidine metabolism - Arcobacter roscoffensis
KEGG pathway aros00240
Organism: Arcobacter roscoffensis (Prokaryotes > Bacteria > Campylobacterota > Arcobacter)
Genes are placed on KEGG's reference pathway by orthology. The organism may not use every step.
Class: Metabolism > Nucleotide metabolism

## Pyrimidine ribonucleotide biosynthesis, UMP => UDP/UTP,CDP/CTP (module M00052, complete in this genome)
1. UMP <=> UDP. ATP + UMP <=> ADP + UDP (R00158, EC 2.7.4.22). Catalysed by uridylate kinase: pyrH (NJU99_04245).
2. UDP <=> UTP. ATP + UDP <=> ADP + UTP (R00156, EC 2.7.4.6). Catalysed by nucleoside-diphosphate kinase: ndk (NJU99_13020).
3. UTP => CTP. ATP + UTP + Ammonia <=> ADP + Orthophosphate + CTP (R00571, EC 6.3.4.2). Catalysed by CTP synthase: NJU99_14480. Alternatively: ATP + UTP + L-Glutamine + H2O <=> ADP + Orthophosphate + CTP + L-Glutamate (R00573, EC 6.3.4.2). Catalysed by CTP synthase: NJU99_14480.
4. CTP <=> CDP. ATP + CDP <=> ADP + CTP (R00570, EC 2.7.4.6). Catalysed by nucleoside-diphosphate kinase: ndk.

## Deoxyribonucleotide biosynthesis, ADP/GDP/CDP/UDP => dATP/dGTP/dCTP/dUTP (module M00053, complete in this genome)
1. ADP => dADP. dADP + Thioredoxin disulfide + H2O <=> Thioredoxin + ADP (R02017, EC 1.17.4.1). Catalysed by ribonucleoside-diphosphate reductase alpha chain: NJU99_00075; ribonucleoside-diphosphate reductase beta chain: NJU99_00080.
2. dADP => dATP. ATP + dADP <=> ADP + dATP (R01137, EC 2.7.4.6). Catalysed by nucleoside-diphosphate kinase: ndk.
3. New starting compound: GDP => dGDP. dGDP + Thioredoxin disulfide + H2O <=> GDP + Thioredoxin (R02019, EC 1.17.4.1). Catalysed by ribonucleoside-diphosphate reductase alpha chain: NJU99_00075; ribonucleoside-diphosphate reductase beta chain: NJU99_00080.
4. dGDP => dGTP. ATP + dGDP <=> ADP + dGTP (R01857, EC 2.7.4.6). Catalysed by nucleoside-diphosphate kinase: ndk.
5. New starting compound: CDP => dCDP. dCDP + Thioredoxin disulfide + H2O <=> Thioredoxin + CDP (R02024, EC 1.17.4.1). Catalysed by ribonucleoside-diphosphate reductase alpha chain: NJU99_00075; ribonucleoside-diphosphate reductase beta chain: NJU99_00080.
6. dCDP <=> dCTP. ATP + dCDP <=> ADP + dCTP (R02326, EC 2.7.4.6). Catalysed by nucleoside-diphosphate kinase: ndk.
7. New starting compound: UDP => dUDP. dUDP + Thioredoxin disulfide + H2O <=> Thioredoxin + UDP (R02018, EC 1.17.4.1). Catalysed by ribonucleoside-diphosphate reductase alpha chain: NJU99_00075; ribonucleoside-diphosphate reductase beta chain: NJU99_00080.
8. dUDP <=> dUTP. ATP + dUDP <=> ADP + dUTP (R02331, EC 2.7.4.6). Catalysed by nucleoside-diphosphate kinase: ndk.

## De novo pyrimidine biosynthesis, glutamine (+ PRPP) => UMP (module M00051, partly present)
1. L-Glutamine => Carbamoyl phosphate. 2 ATP + L-Glutamine + HCO3- + H2O <=> 2 ADP + Orthophosphate + L-Glutamate + Carbamoyl phosphate (R00575, EC 6.3.5.5). Catalysed by carbamoyl-phosphate synthase large subunit: carB (NJU99_06770); carbamoyl-phosphate synthase small subunit: carA (NJU99_00935).
2. Carbamoyl phosphate => N-Carbamoyl-L-aspartate. Carbamoyl phosphate + L-Aspartate <=> Orthophosphate + N-Carbamoyl-L-aspartate (R01397, EC 2.1.3.2). Catalysed by aspartate carbamoyltransferase catalytic subunit: NJU99_13085.
3. N-Carbamoyl-L-aspartate <=> (S)-Dihydroorotate. (S)-Dihydroorotate + H2O <=> N-Carbamoyl-L-aspartate (R01993, EC 3.5.2.3). Catalysed by dihydroorotase: pyrC (NJU99_04040), pyrC (NJU99_13590).
4. (S)-Dihydroorotate <=> Orotate. (S)-Dihydroorotate + Quinone <=> Orotate + Hydroquinone (R01868, EC 1.3.5.2). Catalysed by dihydroorotate dehydrogenase: NJU99_10120.
5. Orotate + 5-Phospho-alpha-D-ribose 1-diphosphate <=> Orotidine 5'-phosphate. Orotidine 5'-phosphate + Diphosphate <=> Orotate + 5-Phospho-alpha-D-ribose 1-diphosphate (R01870, EC 2.4.2.10). Catalysed by orotate phosphoribosyltransferase: pyrE (NJU99_14625).
6. Orotidine 5'-phosphate => UMP. Orotidine 5'-phosphate <=> UMP + CO2 (R00965, EC 4.1.1.23). Catalysed by orotidine-5'-phosphate decarboxylase: pyrF (NJU99_10840).

## Pyrimidine deoxyribonucleotide biosynthesis, UDP => dTTP (module M00938, partly present)
1. UDP => dUDP. Reaction R02018 (NJU99_00075, NJU99_00080), as in step 7 of module M00053.
2. dUDP <=> dUTP. Reaction R02331 (ndk), as in step 8 of module M00053.
3. dUTP => dUMP. Reaction R02100. No gene is listed for this step.
4. dUMP => dTMP. dUMP + 5,10-Methylenetetrahydrofolate <=> Dihydrofolate + dTMP (R02101, EC 2.1.1.45). Catalysed by thymidylate synthase: NJU99_12900.
5. dTMP => dTDP. ATP + dTMP <=> ADP + dTDP (R02094, EC 2.7.4.9). Catalysed by dTMP kinase: tmk (NJU99_09400).
6. dTDP <=> dTTP. ATP + dTDP <=> ADP + dTTP (R02093, EC 2.7.4.6). Catalysed by nucleoside-diphosphate kinase: ndk.

## Further reactions
Uracil => UMP. UMP + Diphosphate <=> Uracil + 5-Phospho-alpha-D-ribose 1-diphosphate (R00966, EC 2.4.2.9). Catalysed by uracil phosphoribosyltransferase: upp (NJU99_10260).
UMP => Uridine. UMP + H2O <=> Uridine + Orthophosphate (R00963, EC 3.1.3.5). Catalysed by 5'/3'-nucleotidase: surE (NJU99_14515).
Uridine <=> Uracil. Uridine + Orthophosphate <=> Uracil + alpha-D-Ribose 1-phosphate (R01876, EC 2.4.2.2). Catalysed by purine/pyrimidine-nucleoside phosphorylase: NJU99_04550, NJU99_06520.
dUMP => dUDP. ATP + dUMP <=> ADP + dUDP (R02098, EC 2.7.4.9). Catalysed by dTMP kinase: tmk.
dUMP => Deoxyuridine. dUMP + H2O <=> Deoxyuridine + Orthophosphate (R02102, EC 3.1.3.5). Catalysed by 5'/3'-nucleotidase: surE.
dTMP => Thymidine. dTMP + H2O <=> Thymidine + Orthophosphate (R01569, EC 3.1.3.5). Catalysed by 5'/3'-nucleotidase: surE.
Thymidine <=> Thymine + 2-Deoxy-D-ribose 1-phosphate. Thymidine + Orthophosphate <=> Thymine + 2-Deoxy-D-ribose 1-phosphate (R01570, EC 2.4.2.2). Catalysed by purine/pyrimidine-nucleoside phosphorylase: NJU99_04550, NJU99_06520.
dTTP => dTMP. dTTP + H2O <=> dTMP + Diphosphate (R11323, EC 3.6.1.-). Catalysed by nucleoside triphosphate pyrophosphatase: maf (NJU99_01555).
UTP => UMP. UTP + H2O <=> UMP + Diphosphate (R00662, EC 3.6.1.-). Catalysed by nucleoside triphosphate pyrophosphatase: maf; UTP pyrophosphatase: NJU99_12705.
CTP => CMP. CTP + H2O <=> CMP + Diphosphate (R00515, EC 3.6.1.-). Catalysed by nucleoside triphosphate pyrophosphatase: maf.
Cytosine <=> Cytidine. Cytidine + Orthophosphate <=> Cytosine + alpha-D-Ribose 1-phosphate (R02296, EC 2.4.2.2). Catalysed by purine/pyrimidine-nucleoside phosphorylase: NJU99_04550, NJU99_06520.
CMP => Cytidine. CMP + H2O <=> Cytidine + Orthophosphate (R00511, EC 3.1.3.5). Catalysed by 5'/3'-nucleotidase: surE.
dCMP => dUMP. dCMP + H2O <=> dUMP + Ammonia (R01663, EC 3.5.4.12). Catalysed by dCMP deaminase: NJU99_00405.
dCMP => Deoxycytidine. dCMP + H2O <=> Deoxycytidine + Orthophosphate (R01664, EC 3.1.3.5). Catalysed by 5'/3'-nucleotidase: surE.
2'-Deoxy-5-hydroxymethylcytidine-5'-diphosphate => 2'-Deoxy-5-hydroxymethylcytidine-5'-triphosphate. 2'-Deoxy-5-hydroxymethylcytidine-5'-diphosphate + ATP <=> 2'-Deoxy-5-hydroxymethylcytidine-5'-triphosphate + ADP (R00139, EC 2.7.4.6). Catalysed by nucleoside-diphosphate kinase: ndk.
2',3'-Cyclic UMP => 3'-UMP. 2',3'-Cyclic UMP + H2O <=> 3'-UMP (R03538, EC 3.1.4.16). Catalysed by 2',3'-cyclic-nucleotide 2'-phosphodiesterase: NJU99_02905.
3'-UMP => Uridine. 3'-UMP + H2O <=> Uridine + Orthophosphate (R01877, EC 3.1.3.6). Catalysed by 5'/3'-nucleotidase: surE.
2',3'-Cyclic CMP => 3'-CMP. 2',3'-Cyclic CMP + H2O <=> 3'-CMP (R03929, EC 3.1.4.16). Catalysed by 2',3'-cyclic-nucleotide 2'-phosphodiesterase: NJU99_02905.
3'-CMP => Cytidine. 3'-CMP + H2O <=> Cytidine + Orthophosphate (R02370, EC 3.1.3.6). Catalysed by 5'/3'-nucleotidase: surE.

## Modules complete in this genome
Pyrimidine ribonucleotide biosynthesis, UMP => UDP/UTP,CDP/CTP (M00052)
Deoxyribonucleotide biosynthesis, ADP/GDP/CDP/UDP => dATP/dGTP/dCTP/dUTP (M00053)
